Klebsiella pneumoniae SCKP020009
================================

Carbohydrate-active enzymes of this genome, by CAZy family (locus or protein name [GenBank protein]).
Taxonomy ID: 573
Lineage: cellular organisms; Bacteria; Pseudomonadati; Pseudomonadota; Gammaproteobacteria; Enterobacterales; Enterobacteriaceae; Klebsiella; complex; Klebsiella pneumoniae
Glycoside Hydrolases (GH) in 70 proteins; GlycosylTransferases (GT) in 42 proteins; Polysaccharide Lyases (PL) in 1 proteins; Carbohydrate Esterases (CE) in 5 proteins; Carbohydrate-Binding Modules (CBM) in 13 proteins

GH1 (8): C6L86_05750 [QBQ29209.1]; C6L86_08770 (AscB) [QBQ29760.1]; C6L86_05840 [QBQ29226.1]; C6L86_12270 [QBQ30379.1]; C6L86_04460 [QBQ28966.1]; C6L86_04870 [QBQ29041.1]; C6L86_18905 [QBQ31586.1]; C6L86_07475 [QBQ29522.1]
GH2 (1): C6L86_14235 [QBQ30737.1]
GH3 (2): C6L86_17340 (NagZ) [QBQ31306.1]; C6L86_08805 (BglX) [QBQ29766.1]
GH4 (7): C6L86_00500 [QBQ28234.1]; C6L86_16380 [QBQ31128.1]; C6L86_00115 [QBQ28166.1]; C6L86_25325 [QBQ32744.1]; C6L86_15765 [QBQ31019.1]; C6L86_24595 [QBQ32613.1]; C6L86_13800 [QBQ30657.1]
GH5+CBM35 (1): C6L86_05745 [QBQ29208.1]
GH8 (2): C6L86_01170 [QBQ28355.1]; C6L86_01210 (BcsZ) [QBQ28362.1]
GH13 (4): C6L86_24585 (TreC) [QBQ32611.1]; C6L86_12945 [QBQ30503.1]; C6L86_09825 (AmyA) [QBQ29943.1]; C6L86_00905 [QBQ28307.1]
GH18 (1): C6L86_16595 [QBQ31169.1]
GH19 (1): C6L86_07410 [QBQ29509.1]
GH23 (6): C6L86_10455 (EmtA) [QBQ30057.1]; C6L86_15450 [QBQ30959.1]; C6L86_06870 (MltF) [QBQ29409.1]; C6L86_04115 (MltC) [QBQ33153.1]; C6L86_25645 [QBQ32806.1]; C6L86_23500 (SltY) [QBQ32423.1]
GH23+CBM50+CBM50 (1): C6L86_22265 (MltD) [QBQ32196.1]
GH24 (4): C6L86_17035 [QBQ31251.1]; C6L86_18600 [QBQ31533.1]; C6L86_06440 [QBQ29332.1]; C6L86_15550 [QBQ30977.1]
GH31 (2): C6L86_00490 (YicI) [QBQ28232.1]; C6L86_18875 [QBQ31581.1]
GH32 (2): C6L86_20695 [QBQ31906.1]; C6L86_04810 [QBQ33162.1]
GH33 (1): C6L86_14120 [QBQ30716.1]
GH36 (1): C6L86_26930 [QBQ33024.1]
GH37 (2): C6L86_10465 [QBQ30059.1]; C6L86_01275 (TreF) [QBQ28374.1]
GH42 (1): C6L86_21150 [QBQ31990.1]
GH43 (1): C6L86_22850 [QBQ32299.1]
GH43+CBM91 (2): C6L86_03680 [QBQ28825.1]; C6L86_24205 [QBQ32545.1]
GH53 (1): C6L86_21155 [QBQ31991.1]
GH77 (1): C6L86_01710 (MalQ) [QBQ28458.1]
GH78 (1): C6L86_12660 [QBQ30453.1]
GH102 (1): C6L86_05240 (MltA) [QBQ29111.1]
GH103 (1): C6L86_05925 [QBQ29243.1]
GH105 (1): C6L86_09995 [QBQ29971.1]
GH108 (1): C6L86_15925 [QBQ31042.1]
GH186 (2): C6L86_17560 (MdoG) [QBQ33295.1]; C6L86_12360 [QBQ30397.1]
GHnc (6): C6L86_27760 [QBQ33433.1]; C6L86_29810 [QBQ33757.1]; C6L86_09565 [QBQ29901.1]; C6L86_03860 [QBQ28857.1]; C6L86_00910 [QBQ28308.1]; C6L86_17385 (YceG) [QBQ33289.1]
GT2 (11): C6L86_00700 [QBQ28270.1]; C6L86_01150 (BcsA) [QBQ28351.1]; C6L86_25270 (PgaC) [QBQ32734.1]; C6L86_17555 (MdoH) [QBQ31343.1]; C6L86_09125 [QBQ29825.1]; C6L86_01395 (ArnC) [QBQ28396.1]; C6L86_09115 [QBQ29824.1]; C6L86_01200 (BcsA) [QBQ33127.1]; C6L86_00775 [QBQ28284.1]; C6L86_00710 [QBQ28272.1]; C6L86_09205 [QBQ29841.1]
GT4 (2): C6L86_00720 [QBQ28274.1]; C6L86_00715 [QBQ28273.1]
GT5 (1): C6L86_01655 (GlgA) [QBQ28447.1]
GT9 (5): C6L86_00735 (fragment) [QBQ28277.1]; C6L86_16705 [QBQ31189.1]; C6L86_00755 (RfaF) [QBQ28280.1]; C6L86_00725 (RfaQ) [QBQ28275.1]; C6L86_00750 (RfaC) [QBQ28279.1]
GT19 (1): C6L86_22420 (LpxB) [QBQ32219.1]
GT20 (1): C6L86_09980 (OtsA) [QBQ29968.1]
GT26 (1): C6L86_26440 (RffM) [QBQ32939.1]
GT28 (1): C6L86_22950 (MurG) [QBQ32319.1]
GT30 (1): C6L86_00705 [QBQ28271.1]
GT35 (2): C6L86_01660 [QBQ28448.1]; C6L86_01705 (MalP) [QBQ28457.1]
GT51 (4): C6L86_02660 (MtgA) [QBQ28637.1]; C6L86_01805 (MrcA) [QBQ28476.1]; C6L86_07035 (PbpC) [QBQ29441.1]; C6L86_22580 (MrcB) [QBQ32249.1]
GT56 (1): C6L86_26450 [QBQ32941.1]
GT73 (1): C6L86_00745 [QBQ28278.1]
GT83 (1): C6L86_01410 (ArnT) [QBQ28399.1]
GT99+GT2+GTnc (1): C6L86_09220 [QBQ29844.1]
GT119 (2): C6L86_22955 (FtsW) [QBQ32320.1]; C6L86_19835 (MrdB) [QBQ31743.1]
GT120 (1): C6L86_26445 (WzyE) [QBQ32940.1]
GT121 (1): C6L86_00740 [QBQ33121.1]
GT130 (1): C6L86_09130 [QBQ29826.1]
GTnc (1): C6L86_09135 [QBQ29827.1]
PL22 (1): C6L86_04785 [QBQ29025.1]
CE4 (1): C6L86_13240 (PuuE) [QBQ30555.1]
CE4+GH153 (1): C6L86_25265 (PgaB) [QBQ32733.1]
CE8 (1): C6L86_19225 [QBQ31648.1]
CE9 (1): C6L86_19670 (NagA) [QBQ31721.1]
CE11 (1): C6L86_22920 (LpxC) [QBQ32313.1]
CBM34+GH13 (1): C6L86_21600 (MalZ) [QBQ32077.1]
CBM41+CBM48+GH13 (1): C6L86_22595 (PulA) [QBQ32251.1]
CBM48+GH13 (2): C6L86_01640 (GlgB) [QBQ28444.1]; C6L86_01645 (GlgX) [QBQ28445.1]
CBM50 (4): C6L86_13585 (LysM) [QBQ30619.1]; C6L86_05560 (NlpD) [QBQ29172.1]; C6L86_04530 [QBQ28979.1]; C6L86_10085 (MepM) [QBQ29989.1]